MapMan bin: Phytohormone action > abscisic acid > perception and signalling
Species: Punica granatum
Database: MapMan bin assignment (PLAZA 5.0)
Identifier: 11.1.2
Parent bin: Phytohormone action > abscisic acid
Child terms with annotated genes: Phytohormone action > abscisic acid > perception and signalling > receptor activities (26); Phytohormone action > abscisic acid > perception and signalling > signal transducer (AIP2) (1); Phytohormone action > abscisic acid > perception and signalling > signal transducer (RHA2) (2); Phytohormone action > abscisic acid > perception and signalling > signal transducer (KEG) (1); Phytohormone action > abscisic acid > perception and signalling > signal transducer (SDIR1) (2); Phytohormone action > abscisic acid > perception and signalling > perception modulator (ABAR) (1)

Phytohormone action > abscisic acid > perception and signalling > receptor activities (26):
PGR004G1967, PGR031G0651, PGR031G1529, PGR031G1941, PGR031G2107, PGR031G3609, PGR042G0838, PGR042G1760, PGR042G2315, PGR042G2625, PGR042G3088, PGR042G3550, PGR044G0046, PGR044G0104, PGR044G1104, PGR044G1812, PGR044G2229, PGR083G1409, PGR102G2434, PGR119G1193, PGR119G1719, PGR119G2057, PGR142G0402, PGR142G1194, PGR142G3029,
PGR142G4453

Phytohormone action > abscisic acid > perception and signalling > signal transducer (AIP2) (1):
- PGR044G1353

Phytohormone action > abscisic acid > perception and signalling > signal transducer (RHA2) (2):
PGR119G1236 PGR102G1284

Phytohormone action > abscisic acid > perception and signalling > signal transducer (KEG) (1):
- PGR031G1017

Phytohormone action > abscisic acid > perception and signalling > signal transducer (SDIR1) (2):
- PGR119G0781
- PGR142G2124

Phytohormone action > abscisic acid > perception and signalling > perception modulator (ABAR) (1):
PGR004G1765
